EMBL GEMs Algoriphagus antarcticus DSM 15986: Histidine metabolism
Organism: Algoriphagus antarcticus DSM 15986
15 reactions and 17 genes.
The model file names no subsystems; reactions are grouped by the subsystem or pathway that their identifiers have in BiGG, VMH, KEGG or MetaCyc, so a group may be only a fragment of its pathway.

1. Allantoate amidinohydrolase  reversible (ALLTAHr), EC 3.5.3.4
   Allantoate + H2O <-> (-)-Ureidoglycolate + Urea  (cytosol)

2. Phosphoribosylpyrophosphate synthetase (PRPPS), EC 2.7.6.1
   ATP + Alpha-D-Ribose 5-phosphate <-> AMP + H+ + 5-Phospho-alpha-D-ribose 1-diphosphate  (cytosol)
   Genes: WP_086543075.1

3. ATP phosphoribosyltransferase (ATPPRT), EC 2.4.2.17
   ATP + 5-Phospho-alpha-D-ribose 1-diphosphate -> Diphosphate + 1-(5-Phosphoribosyl)-ATP  (cytosol)
   Genes: WP_086542002.1

4. Phosphoribosyl-ATP pyrophosphatase (PRATPP), EC 3.6.1.31
   H2O + 1-(5-Phosphoribosyl)-ATP -> H+ + Diphosphate + 1-(5-Phosphoribosyl)-AMP  (cytosol)
   Genes: WP_086541016.1 or WP_086542003.1

5. Phosphoribosyl-AMP cyclohydrolase (PRAMPC), EC 3.5.4.19
   H2O + 1-(5-Phosphoribosyl)-AMP -> 1-(5-Phosphoribosyl)-5-[(5-phosphoribosylamino)methylideneamino]imidazole-4-carboxamide  (cytosol)
   Genes: WP_086541016.1 or WP_086542003.1

6. 1-(5-phosphoribosyl)-5-[(5-phosphoribosylamino)methylideneamino)imidazole-4-carboxamide isomerase (PRMICI), EC 5.3.1.16
   1-(5-Phosphoribosyl)-5-[(5-phosphoribosylamino)methylideneamino]imidazole-4-carboxamide <-> 5-[(5-phospho-1-deoxyribulos-1-ylamino)methylideneamino]-1-(5-phosphoribosyl)imidazole-4-carboxamide  (cytosol)
   Genes: WP_086541018.1

7. Imidazole-glycerol-3-phosphate synthase (IG3PS), EC 4.1.3.-
   L-Glutamine + 5-[(5-phospho-1-deoxyribulos-1-ylamino)methylideneamino]-1-(5-phosphoribosyl)imidazole-4-carboxamide -> 5-Amino-1-(5-Phospho-D-ribosyl)imidazole-4-carboxamide + D-erythro-1-(Imidazol-4-yl)glycerol 3-phosphate + L-Glutamate + H+  (cytosol)
   Genes: WP_086541017.1 or WP_086541019.1 or (WP_086541017.1 and WP_086541019.1)

8. Imidazoleglycerol-phosphate dehydratase (IGPDH), EC 4.2.1.19
   D-erythro-1-(Imidazol-4-yl)glycerol 3-phosphate -> H2O + 3-(Imidazol-4-yl)-2-oxopropyl phosphate  (cytosol)
   Genes: WP_086542005.1

9. Histidinol-phosphate transaminase (HSTPT), EC 2.6.1.9
   L-Glutamate + 3-(Imidazol-4-yl)-2-oxopropyl phosphate -> 2-Oxoglutarate + L-Histidinol phosphate  (cytosol)
   Genes: WP_086539939.1 or WP_086542004.1 or WP_086543464.1

10. Histidinol-phosphatase (HISTP), EC 3.1.3.15
   H2O + L-Histidinol phosphate -> L-Histidinol + Phosphate  (cytosol)
   Genes: WP_086541710.1 or WP_086542005.1

11. Histidinol dehydrogenase (HISTD), EC 1.1.1.23
   H2O + L-Histidinol + 2 Nicotinamide adenine dinucleotide -> 3 H+ + L-Histidine + 2 Nicotinamide adenine dinucleotide - reduced  (cytosol)
   Genes: WP_086542003.1

12. Histidase r (HISDr), EC 4.3.1.3
   L-Histidine -> Ammonium + Urocanate  (cytosol)
   Genes: WP_086543337.1

13. Urocanase (URCN), EC 4.2.1.49
   H2O + Urocanate -> 4-Imidazolone-5-propanoate  (cytosol)
   Genes: WP_086543335.1

14. Imidazolonepropionase (IZPN), EC 3.5.2.7
   H2O + 4-Imidazolone-5-propanoate -> H+ + N-Formimidoyl-L-glutamate  (cytosol)
   Genes: WP_086542447.1 or WP_086543336.1

15. Formimidoylglutamase (FGLU), EC 3.5.3.8
   H+ + H2O + N-Formimidoyl-L-glutamate -> L-Glutamate + Formamide  (cytosol)
   Genes: WP_086543334.1